Organism: Providencia stuartii MRSN 2154, genome GCF_000259175.1 (Gammaproteobacteria); 2 of 2 orthologous groups of one pathway present.

- AceA, Isocitrate lyase (COG2224; EC 4.1.3.1): S70_RS08300 (WP_004925881.1, 435 aa)
  D-threo-isocitrate = glyoxylate + succinate
- AceB, Malate synthase (COG2225; EC 2.3.3.9): S70_RS08305 (WP_014656941.1, 532 aa)
  glyoxylate + acetyl-CoA + H2O = (S)-malate + CoA + H(+)

Pathway or system: TCA cycle, glyoxylate bypass.
